External stimuli response > salinity > SOS (Salt Overly Sensitive) signalling pathway > pyridoxal kinase (SOS4/SNO1)
Trochodendron aralioides, MapMan bin assignment (PLAZA 5.0)

Identifier: 26.6.1.3
Parent bin: External stimuli response > salinity > SOS (Salt Overly Sensitive) signalling pathway

Genes assigned to this bin (1):
- TAR629G0151
